Entner-Doudoroff pathway in Helicobacter apodemus

Class: Carbohydrate metabolism. Proteins placed by automatic annotation (unreviewed entries).

Member: phosphogluconate dehydratase (EC 4.2.1.12). Genes: edd (LS72_009770, A0A4U8UBY2)
  6-phospho-D-gluconate = 2-dehydro-3-deoxy-6-phospho-D-gluconate + H2O [RHEA:17277]
